Degradation of flavonoids - Mariluticola halotolerans
KEGG pathway mhar00946
Organism: Mariluticola halotolerans (Prokaryotes > Bacteria > Alphaproteobacteria > Mariluticola)
Derived from the reference map by orthology, which does not show that the pathway is active here.
Class: Metabolism > Biosynthesis of other secondary metabolites

[Reactions]
Daidzin => Daidzein. Daidzin + H2O <=> Daidzein + beta-D-Glucose (R13051, EC 3.2.1.21). Catalysed by beta-glucosidase: L1P08_07945.
Genistin => Genistein. Genistin + H2O <=> Genistein + beta-D-Glucose (R13052, EC 3.2.1.21). Catalysed by beta-glucosidase: L1P08_07945.
Isoquercitrin => Quercetin. Isoquercitrin + H2O <=> Quercetin + beta-D-Glucose (R13065, EC 3.2.1.21). Catalysed by beta-glucosidase: L1P08_07945.
Naringenin 7-O-beta-D-glucoside => Naringenin. Naringenin 7-O-beta-D-glucoside + H2O <=> Naringenin + beta-D-Glucose (R13081, EC 3.2.1.21). Catalysed by beta-glucosidase: L1P08_07945.
